Clusters of the STRING functional association network
Organism: Collinsella aerofaciens
Each line gives the genes, then the name.

nrdD, NrdG, CUN69882.1, CUN75014.1, CUN75045.1 -> Mixed, incl. Sortase domain, and ATP-cone domain
mop, CUN33702.1, gltD_1, ssnA_1, ssnA_2, CUN33744.1, CUN38898.1, hcrA, CUN39872.1, CUN39961.1, mobA, psrA, focA, hycI, CUN40211.1, hycG_1, ndhI_1, hycE_1, hyfB_1, hyfE, mrpA_1, hycD, hyfB_2, hyfA, fdhF_1, fdhF_2, fdhF_3, hydN, ugpC_1, modB, modA, moaB, moeA, moaA, moaC, CUN49435.1, CUN59065.1, gltD_4, CUN71129.1, ndhI_2, hycE_2, CUN73957.1, hycG_2, mrpA_2, CUN79907.1, CUN79936.1, CUN79973.1, ygeW, dapE_2, dpaL, CUN80141.1, CUN80165.1, CUN80201.1, cutC, dapE_3 -> Mixed, incl. Electron transport chain, and Prosthetic group metabolic process
mop, CUN38898.1, hcrA, CUN39872.1, CUN39961.1, mobA, psrA, focA, hycI, CUN40211.1, hycG_1, ndhI_1, hycE_1, hyfB_1, hyfE, mrpA_1, hycD, hyfB_2, hyfA, fdhF_1, fdhF_2, fdhF_3, hydN, ugpC_1, modB, modA, moaB, moeA, moaA, moaC, CUN49435.1, CUN59065.1, gltD_4, CUN71129.1, ndhI_2, hycE_2, CUN73957.1, hycG_2, mrpA_2, CUN79907.1, CUN79936.1, CUN79973.1, cutC -> Mixed, incl. Electron transport chain, and Prosthetic group metabolic process
CUN39961.1, focA, hycI, CUN40211.1, hycG_1, ndhI_1, hycE_1, hyfB_1, hyfE, mrpA_1, hycD, hyfB_2, hyfA, fdhF_1, fdhF_2, fdhF_3, hydN, CUN59065.1, gltD_4, CUN71129.1, ndhI_2, hycE_2, CUN73957.1, hycG_2, mrpA_2 -> Oxidoreductase activity, acting on NAD(P)H, and Oxidoreductase complex
focA, hycI, CUN40211.1, hycG_1, ndhI_1, hycE_1, hyfB_1, hyfE, mrpA_1, hycD, hyfB_2, hyfA, fdhF_1, fdhF_2, fdhF_3, hydN, CUN59065.1, gltD_4, CUN71129.1, CUN73957.1 -> Mixed, incl. Oxidoreductase activity, acting on NAD(P)H, and Oxidoreductase complex
hycI, CUN40211.1, hycG_1, ndhI_1, hycE_1, hyfB_1, hyfE, mrpA_1, hycD, hyfB_2, CUN73957.1 -> NADH dehydrogenase (ubiquinone) activity, and Enzyme activator activity
hycI, hycG_1, ndhI_1, hycE_1, hyfE, mrpA_1 -> Mixed, incl. Quinone binding, and Glucose catabolic process
fdhF_1, fdhF_2, hydN, CUN59065.1, gltD_4, CUN71129.1 -> Molybdopterin oxidoreductase, and 4Fe-4S binding domain
mop, CUN38898.1, hcrA, CUN39872.1, mobA, psrA, ugpC_1, modB, modA, moaB, moeA, moaA, moaC, CUN49435.1, CUN79907.1, CUN79936.1, CUN79973.1, cutC -> Mixed, incl. Prosthetic group metabolic process, and Molybdenum ion binding
mobA, psrA, ugpC_1, modB, modA, moaB, moeA, moaA, moaC, CUN49435.1, cutC -> Prosthetic group metabolic process, and Inorganic anion transmembrane transporter activity
mobA, psrA, moaB, moeA, moaA, moaC -> Prosthetic group metabolic process
rpmG, rpmF, rplU, rpmA, rplS, rpmB, rpsT, rpmH, rpmE, rpmI, rplT -> Structural molecule activity
mop, hcrA, CUN39872.1, CUN79907.1, CUN79936.1 -> [2Fe-2S]-binding, and Nucleobase catabolic process
rplU, rpmA, rplS, rpmI, rplT -> Mixed, incl. Ribosomal large subunit assembly, and Translation protein SH3-like domain superfamily
CUN33702.1, gltD_1, ssnA_1, ssnA_2, CUN33744.1, ygeW, dapE_2, dpaL, CUN80141.1, dapE_3 -> Mixed, incl. YheO-like, and Peptidase dimerisation domain
ygeW, dapE_2, dpaL, CUN80141.1, dapE_3 -> Peptidase dimerisation domain, and YheO-like
tatAd, hypE, hypD, hypC, hypF, CUN63451.1, CUN63475.1, CUN63529.1, CUN64066.1, CUN64102.1, CUN64140.1, gltD_3, hypA_1, CUN82392.1, CUN82419.1, tatAy, tatC, hypA_2, hypB, yajC -> Mixed, incl. Protein maturation, and TAT protein transport complex
hypE, hypD, hypC, hypF, CUN63451.1, CUN63475.1, CUN63529.1, CUN64066.1, CUN64102.1, CUN64140.1, gltD_3, hypA_1, hypA_2, hypB -> Mixed, incl. Protein maturation, and ATPase complex
hypE, hypD, hypC, hypF, CUN63451.1, CUN63475.1 -> Mixed, incl. ATPase complex, and Ribbon-helix-helix
CUN64102.1, gltD_3, hypA_1, hypA_2, hypB -> GTPase complex, and CobW/HypB/UreG, nucleotide-binding domain
tatAd, CUN82392.1, CUN82419.1, tatAy, tatC, yajC -> TAT protein transport complex, and Aminotransferase class I and II
feoB_1, CUN35746.1, CUN36132.1, CUN38122.1, CUN44664.1, feoA, feoB_2, CUN44743.1, CUN47489.1, CUN47516.1, slyD, ureE, CUN51951.1, nifS, mnmA, cymR_1, CUN92778.1, CUN92834.1, CUN92862.1, cymR_2, yurY, SufB, CUN92973.1, csd, nifU, CUN93095.1 -> Mixed, incl. Iron-sulfur cluster assembly, and Ferrous iron transporter FeoA domain
CUN35746.1, CUN51951.1, nifS, mnmA, cymR_1, CUN92778.1, CUN92834.1, CUN92862.1, cymR_2, yurY, SufB, CUN92973.1, csd, nifU, CUN93095.1 -> Mixed, incl. Iron-sulfur cluster assembly, and Transcription regulator Rrf2
CUN51951.1, CUN92778.1, CUN92834.1, CUN92862.1, cymR_2, yurY, SufB, CUN92973.1, csd, nifU -> Mixed, incl. Iron-sulfur cluster assembly, and Cysteine desulfurase
yurY, SufB, CUN92973.1, csd, nifU -> SUF system FeS cluster assembly, SufBD, and Cysteine desulfurase
CUN35746.1, nifS, mnmA, cymR_1, CUN93095.1 -> Iron-sulfur cluster assembly, and Transcription regulator Rrf2
feoB_1, CUN36132.1, CUN38122.1, CUN44664.1, feoA, feoB_2, CUN44743.1, CUN47489.1, CUN47516.1, slyD, ureE -> Mixed, incl. Ferrous iron transporter FeoA domain, and Nitrogen cycle metabolic process
CUN36132.1, CUN38122.1, CUN47489.1, CUN47516.1, slyD, ureE -> Mixed, incl. Nitrogen cycle metabolic process, and Dipeptidase activity
feoB_1, CUN44664.1, feoA, feoB_2, CUN44743.1 -> Ferrous iron transporter FeoA domain, and Iron ion homeostasis
CUN34567.1, bedA, CUN39619.1, CUN39654.1, stp_1, CUN44781.1, perR, acyP, afr_2, gltC_1, CUN47850.1, CUN47878.1, panE, CUN47932.1, tas, afr_3, oxyR, nfrA2_1, CUN59813.1, ywqN, pgm, mntR_1, pepT, tfdR, fabG_4, yhjX, afr_4, CUN68736.1, kup-2, nfrA2_2, ltaS2, glxK, nfrA2_3, dfx, CUN77778.1, hrb, CUN77877.1, rbr3A, fprA1, CUN99551.1 -> Mixed, incl. Cellular catabolic process, and Transcription regulator HTH, LysR
stp_1, CUN44781.1, perR, acyP, afr_2, gltC_1, CUN47850.1, CUN47878.1, panE, CUN47932.1, tas, afr_3, oxyR, pgm, mntR_1, pepT, tfdR, fabG_4, yhjX, afr_4, CUN99551.1 -> Mixed, incl. Inositol metabolic process, and Transcription regulator HTH, LysR
perR, acyP, afr_2, gltC_1, CUN47850.1, CUN47878.1, oxyR, pgm, mntR_1, pepT, tfdR -> Mixed, incl. Transcription regulator HTH, LysR, and Acylphosphatase
perR, acyP, afr_2, gltC_1, oxyR, tfdR -> Transcription regulator HTH, LysR, and Acylphosphatase
CUN44781.1, afr_3, fabG_4, yhjX, afr_4, CUN99551.1 -> Mixed, incl. Inositol metabolic process, and Periplasmic binding protein
CUN34567.1, bedA, CUN39619.1, CUN39654.1, nfrA2_1, CUN59813.1, ywqN, CUN68736.1, kup-2, nfrA2_2, ltaS2, glxK, nfrA2_3, dfx, CUN77778.1, hrb, CUN77877.1, rbr3A, fprA1 -> Mixed, incl. Xenobiotic metabolic process, and Rubredoxin-like domain
CUN34567.1, nfrA2_1, CUN59813.1, ywqN, glxK, nfrA2_3 -> Mixed, incl. Xenobiotic metabolic process, and Lysozyme activity
bedA, CUN39619.1, CUN39654.1, dfx, CUN77778.1, hrb, rbr3A, fprA1 -> Mixed, incl. Rubredoxin-like domain, and Flavodoxin domain
CUN35062.1, hgdC_1, CUN35100.1, CUN35115.1, CUN35872.1, CUN35891.1, hgdC_2, CUN35922.1, CUN35963.1, CUN35980.1, ethR, murR, CUN38024.1, CUN41617.1, yicL, CUN44245.1, CUN44274.1, yijE_1, yxeP_2, CUN44356.1, CUN44489.1, CUN45273.1, qacA_1, guaB_2, CUN45361.1, CUN45500.1, bmrR, mepA_1, CUN45839.1, mepA_2, rlmA, kup, CUN62407.1, cmpR, def, qacA_2, CUN65815.1, CUN69070.1, dedA, CUN72471.1, CUN72498.1, CUN74585.1, CUN77538.1, CUN81901.1, CUN93065.1, CUN95685.1, oatA, CUN97363.1, CUO00742.1, CUO00891.1, apaH -> Mostly uncharacterized, incl. Homeobox-like domain superfamily, and Antiporter activity
CUN35062.1, hgdC_1, CUN35100.1, CUN35115.1, CUN35872.1, CUN35891.1, hgdC_2, CUN35922.1, CUN35963.1, CUN35980.1, ethR, murR, CUN38024.1, CUN41617.1, CUN44489.1, CUN45273.1, CUN45500.1, bmrR, mepA_1, CUN45839.1, mepA_2, rlmA, CUN69070.1, dedA, CUN72471.1, CUN72498.1, CUN74585.1, CUN77538.1, CUN95685.1, CUO00742.1, CUO00891.1, apaH -> Mixed, incl. Homeobox-like domain superfamily, and Antiporter activity
CUN35062.1, hgdC_1, CUN35100.1, CUN35115.1, CUN35872.1, CUN35891.1, hgdC_2, CUN35922.1, CUN35963.1, CUN35980.1, ethR, murR, CUN38024.1, CUN44489.1, bmrR, mepA_1, CUN45839.1, mepA_2, rlmA, CUN69070.1, dedA, CUN74585.1 -> Mixed, incl. Homeobox-like domain superfamily, and MatE
